Organism: Myotis brandtii. Proteins placed by automatic annotation (unreviewed entries).

Sub-pathway: AMP from 3',5'-cyclic AMP
Step 1 of 1: 3',5'-cyclic-AMP phosphodiesterase (EC 3.1.4.53). Genes: D623_10035831 (S7ME05), D623_10035959 (S7MFL4), D623_10035833 (S7MGQ6), D623_10007951 (S7MH85), D623_10021898 (S7MZ83), D623_10018608 (S7N8F5)
  3',5'-cyclic AMP + H2O = AMP + H(+) [RHEA:25277]

Not placed at a step:
Other members. Genes: D623_10010735 (S7MWJ0), D623_10013204 (S7PWD9)

Pathway: 3',5'-cyclic AMP degradation (purine metabolism) in Myotis brandtii.
